Organism: Dioscorea dumetorum
Source: MapMan bin assignment (PLAZA 5.0)

Genes assigned to this bin (2):
- DDU553G0012
- DDU049G0487

MapMan bin: Cell cycle organisation > mitosis and meiosis > meiotic recombination > meiotic double strand break initiation > accessory protein (PRD1/MEI1)
Identifier: 13.3.5.2.2
Parent bin: Cell cycle organisation > mitosis and meiosis > meiotic recombination > meiotic double strand break initiation
